Bacteriochlorophyll biosynthesis (light-independent) in Marivita hallyeonensis

Class: Porphyrin-containing compound metabolism. Proteins placed by automatic annotation (unreviewed entries).

Member: ferredoxin:protochlorophyllide reductase (ATP-dependent) (EC 1.3.7.7). Genes: bchB (SAMN05443551_2640, A0A1M5UGR6), bchN (SAMN05443551_2639, A0A1M5UGS4), bchL (SAMN05443551_2642, A0A1M5UHF5)
  chlorophyllide a + oxidized 2[4Fe-4S]-[ferredoxin] + 2 ADP + 2 phosphate = protochlorophyllide a + reduced 2[4Fe-4S]-[ferredoxin] + 2 ATP + 2 H2O [RHEA:28202]
Member: magnesium-protoporphyrin IX monomethyl ester (oxidative) cyclase (EC 1.14.13.81). Genes: acsF (SAMN05443551_2649, A0A1M5UHP3)
  Mg-protoporphyrin IX 13-monomethyl ester + 3 NADPH + 3 O2 + 2 H(+) = 3,8-divinyl protochlorophyllide a + 3 NADP(+) + 5 H2O [RHEA:33235]
